MapMan bin: Coenzyme metabolism > tetrapyrrol biosynthesis > chlorophyll metabolism > Mg-protoporphyrin IX monomethylester cyclase complex
Species: Cyanidioschyzon merolae
Database: MapMan bin assignment (Mercator4 X4, Ensembl Plants 39)
Identifier: 7.12.6.3
Parent bin: Coenzyme metabolism > tetrapyrrol biosynthesis > chlorophyll metabolism
Child terms with annotated genes: Coenzyme metabolism > tetrapyrrol biosynthesis > chlorophyll metabolism > Mg-protoporphyrin IX monomethylester cyclase complex > CRD1 catalytic component (1); Coenzyme metabolism > tetrapyrrol biosynthesis > chlorophyll metabolism > Mg-protoporphyrin IX monomethylester cyclase complex > LCAA scaffolding component (1)

Coenzyme metabolism > tetrapyrrol biosynthesis > chlorophyll metabolism > Mg-protoporphyrin IX monomethylester cyclase complex > CRD1 catalytic component (1):
ycf59

Coenzyme metabolism > tetrapyrrol biosynthesis > chlorophyll metabolism > Mg-protoporphyrin IX monomethylester cyclase complex > LCAA scaffolding component (1):
- ycf54 (ORF105)
